DNA replication in Sphaerisporangium siamense

Class: Genetic information processing. Proteins placed by automatic annotation (unreviewed entries).

Member: ribonucleoside-diphosphate reductase (EC 1.17.4.1). Genes: BJ982_004707 (A0A7W7G9S1), BJ982_004708 (A0A7W7GC55)
  a 2'-deoxyribonucleoside 5'-diphosphate + [thioredoxin]-disulfide + H2O = a ribonucleoside 5'-diphosphate + [thioredoxin]-dithiol [RHEA:23252]
